L-histidine biosynthesis in Stutzerimonas stutzeri ATCC 17588 = LMG 11199

Class: Amino-acid biosynthesis. Proteins placed by automatic annotation (unreviewed entries).

Sub-pathway: L-histidine from 5-phospho-alpha-D-ribose 1-diphosphate
Step 1 of 9: ATP phosphoribosyltransferase (EC 2.4.2.17). Genes: hisG (PSTAB_0948, A0A4P1S8F7)
  1-(5-phospho-beta-D-ribosyl)-ATP + diphosphate = 5-phospho-alpha-D-ribose 1-diphosphate + ATP [RHEA:18473]
Step 2 of 9: phosphoribosyl-ATP diphosphatase (EC 3.6.1.31). Genes: hisE (PSTAB_0367, A0A4P1S989)
  1-(5-phospho-beta-D-ribosyl)-ATP + H2O = 1-(5-phospho-beta-D-ribosyl)-5'-AMP + diphosphate + H(+) [RHEA:22828]
Step 3 of 9: phosphoribosyl-AMP cyclohydrolase (EC 3.5.4.19); phosphoribosyl-ATP diphosphatase (EC 3.6.1.31). Genes: hisI (PSTAB_0368, A0A4P1S954)
  1-(5-phospho-beta-D-ribosyl)-5'-AMP + H2O = 1-(5-phospho-beta-D-ribosyl)-5-[(5-phospho-beta-D-ribosylamino)methylideneamino]imidazole-4-carboxamide [RHEA:20049]
  1-(5-phospho-beta-D-ribosyl)-ATP + H2O = 1-(5-phospho-beta-D-ribosyl)-5'-AMP + diphosphate + H(+) [RHEA:22828]
Step 4 of 9: 1-(5-phosphoribosyl)-5-[(5-phosphoribosylamino)methylideneamino]imidazole-4-carboxamide isomerase (EC 5.3.1.16). Genes: hisA (PSTAB_4054, F8H5X9)
  1-(5-phospho-beta-D-ribosyl)-5-[(5-phospho-beta-D-ribosylamino)methylideneamino]imidazole-4-carboxamide = 5-[(5-phospho-1-deoxy-D-ribulos-1-ylimino)methylamino]-1-(5-phospho-beta-D-ribosyl)imidazole-4-carboxamide [RHEA:15469]
Step 5 of 9: imidazole glycerol-phosphate synthase (EC 4.3.2.10). Genes: hisF (PSTAB_4053, F8H5X8)
  5-[(5-phospho-1-deoxy-D-ribulos-1-ylimino)methylamino]-1-(5-phospho-beta-D-ribosyl)imidazole-4-carboxamide + L-glutamine = D-erythro-1-(imidazol-4-yl)glycerol 3-phosphate + 5-amino-1-(5-phospho-beta-D-ribosyl)imidazole-4-carboxamide + L-glutamate + H(+) [RHEA:24793]
Step 5 of 9: imidazole glycerol-phosphate synthase (EC 4.3.2.10); glutaminase (EC 3.5.1.2). Genes: hisH (PSTAB_4056, F8H5Y1)
  5-[(5-phospho-1-deoxy-D-ribulos-1-ylimino)methylamino]-1-(5-phospho-beta-D-ribosyl)imidazole-4-carboxamide + L-glutamine = D-erythro-1-(imidazol-4-yl)glycerol 3-phosphate + 5-amino-1-(5-phospho-beta-D-ribosyl)imidazole-4-carboxamide + L-glutamate + H(+) [RHEA:24793]
  L-glutamine + H2O = L-glutamate + NH4(+) [RHEA:15889]
Step 6 of 9: imidazoleglycerol-phosphate dehydratase (EC 4.2.1.19). Genes: hisB (PSTAB_4057, A0A4P1SAF6)
  D-erythro-1-(imidazol-4-yl)glycerol 3-phosphate = 3-(imidazol-4-yl)-2-oxopropyl phosphate + H2O [RHEA:11040]
Step 7 of 9: histidinol-phosphate transaminase (EC 2.6.1.9). Genes: hisC (PSTAB_0950, F8GZW8), hisC (PSTAB_2220, F8H049)
  L-histidinol phosphate + 2-oxoglutarate = 3-(imidazol-4-yl)-2-oxopropyl phosphate + L-glutamate [RHEA:23744]
Step 9 of 9: histidinol dehydrogenase (EC 1.1.1.23). Genes: hisD (PSTAB_0949, F8GZW7)
  L-histidinol + 2 NAD(+) + H2O = L-histidine + 2 NADH + 3 H(+) [RHEA:20641]

Not placed at a step:
Other members. Genes: hisZ (PSTAB_3628, F8H1P2)
